Starch and sucrose metabolism - Corynebacterium hansenii
KEGG pathway chan00500
Organism: Corynebacterium hansenii (Prokaryotes > Bacteria > Actinomycetota > Corynebacterium)
Genes are placed on KEGG's reference pathway by orthology. The organism may not use every step.
Class: Metabolism > Carbohydrate metabolism

Trehalose biosynthesis, D-glucose-1P => trehalose (module M00565, partly present):
1) D-Glucose 1-phosphate => ADP-glucose. ATP + D-Glucose 1-phosphate <=> Diphosphate + ADP-glucose (R00948, EC 2.7.7.27). Catalysed by glucose-1-phosphate adenylyltransferase: glgC (CHAN_04385).
2) ADP-glucose => Amylose. Reaction R02421. No gene is listed for this step.
3) Amylose <=> Starch (R02110, EC 2.4.1.18). Catalysed by 1,4-alpha-glucan branching enzyme: glgB (CHAN_04830).
4) Starch => Maltodextrin. Starch + n H2O <=> (n+1) Maltodextrin (R11261, EC 3.2.1.68). Catalysed by isoamylase: glgX (CHAN_08170).
5) Maltodextrin <=> 1-alpha-D-[(1->4)-alpha-D-Glucosyl](n-1)-alpha-D-glucopyranoside (R01824, EC 5.4.99.15). Catalysed by (1->4)-alpha-D-glucan 1-alpha-D-glucosylmutase: treY (CHAN_08190).
6) 1-alpha-D-[(1->4)-alpha-D-Glucosyl](n-1)-alpha-D-glucopyranoside => alpha,alpha-Trehalose. 1-alpha-D-[(1->4)-alpha-D-Glucosyl](n-1)-alpha-D-glucopyranoside + H2O <=> alpha,alpha-Trehalose + Maltodextrin (R11256, EC 3.2.1.141). Catalysed by maltooligosyltrehalose trehalohydrolase: treZ (CHAN_08220).

Glycogen degradation, glycogen => glucose-6P (module M00855, partly present):
1) Starch => D-Glucose 1-phosphate. Starch + Orthophosphate <=> Amylose + D-Glucose 1-phosphate (R02111, EC 2.4.1.1). Catalysed by glycogen phosphorylase: malP1 (CHAN_04910), malP2 (CHAN_08005); 4-alpha-glucanotransferase: malQ (CHAN_09650).
2) D-Glucose 1-phosphate <=> D-Glucose 6-phosphate (R08639, EC 5.4.2.2). Catalysed by phosphoglucomutase: pgm (CHAN_02930).

Further reactions:
  D-Glucose 1-phosphate => UDP-glucose. UTP + D-Glucose 1-phosphate <=> Diphosphate + UDP-glucose (R00289, EC 2.7.7.9). Catalysed by UTP--glucose-1-phosphate uridylyltransferase: gtaB (CHAN_11050).
  D-Glucose => D-Glucose 6-phosphate. ATP + D-Glucose <=> ADP + D-Glucose 6-phosphate (R00299, EC 2.7.1.2). Catalysed by glucokinase: glkA (CHAN_08810).
  alpha,alpha-Trehalose => D-Glucose + beta-D-Glucose 1-phosphate. alpha,alpha-Trehalose + Orthophosphate <=> D-Glucose + beta-D-Glucose 1-phosphate (R02727, EC 2.4.1.64). Catalysed by alpha,alpha-trehalose phosphorylase: treP (CHAN_01320).
  D-Glucose 6-phosphate <=> D-Fructose 6-phosphate (R00771, EC 5.3.1.9). Catalysed by glucose-6-phosphate isomerase: pgi (CHAN_02505).
  UDP-glucose + D-Glucose 6-phosphate => alpha,alpha'-Trehalose 6-phosphate. UDP-glucose + alpha-D-Glucose 6-phosphate <=> UDP + alpha,alpha'-Trehalose 6-phosphate (R02737, EC 2.4.1.15). Catalysed by trehalose 6-phosphate synthase: otsA (CHAN_12065).
  alpha,alpha'-Trehalose 6-phosphate => alpha,alpha-Trehalose. alpha,alpha'-Trehalose 6-phosphate + H2O <=> alpha,alpha-Trehalose + Orthophosphate (R02778, EC 3.1.3.12). Catalysed by trehalose 6-phosphate phosphatase: otsB (CHAN_12120).
  alpha,alpha-Trehalose => alpha,alpha'-Trehalose 6-phosphate. alpha,alpha-Trehalose + Protein N(pi)-phospho-L-histidine <=> alpha,alpha'-Trehalose 6-phosphate + Protein histidine (R02780, EC 2.7.1.201). Catalysed by sugar PTS system EIIA component: bglF1 (CHAN_00925).
  D-Glucose 1-phosphate + ADP-glucose => alpha-Maltose 1-phosphate. ADP-glucose + D-Glucose 1-phosphate <=> ADP + alpha-Maltose 1-phosphate (R11530, EC 2.4.1.342). Catalysed by alpha-maltose-1-phosphate synthase: glgA (CHAN_04380).
  alpha-Maltose 1-phosphate => Amylose. alpha-Maltose 1-phosphate + Amylose(n) <=> Orthophosphate + Amylose(n+2) (R09994, EC 2.4.99.16). Catalysed by starch synthase (maltosyl-transferring): glgE (CHAN_04835).
  Cellobiose => D-Glucose. Cellobiose + H2O <=> 2 D-Glucose (R00306, EC 3.2.1.21). Catalysed by beta-glucosidase: bglA (CHAN_03630).
  Cellodextrin => Cellobiose + D-Glucose. Cellodextrin + (n-2) H2O <=> (n-2) D-Glucose + Cellobiose (R02887, EC 3.2.1.21). Catalysed by beta-glucosidase: bglA.
  Starch <=> Dextrin + Maltose (R02112, EC 3.2.1.1, 3.2.1.133). Catalysed by cyclomaltodextrinase / maltogenic alpha-amylase / neopullulanase: nplT (CHAN_04125); maltose alpha-D-glucosyltransferase / alpha-amylase: treS (CHAN_09710).
  Maltose <=> alpha,alpha-Trehalose (R01557, EC 5.4.99.16). Catalysed by maltose alpha-D-glucosyltransferase / alpha-amylase: treS.
  Maltose => Maltose 6'-phosphate. Protein N(pi)-phospho-L-histidine + Maltose <=> Protein histidine + Maltose 6'-phosphate (R04111, EC 2.7.1.208). Catalysed by sugar PTS system EIIA component: bglF1.
  Maltose => D-Glucose + Amylose. Amylose + n D-Glucose <=> n Maltose (R05196, EC 2.4.1.25). Catalysed by 4-alpha-glucanotransferase: malQ.
  Maltose => alpha-Maltose 1-phosphate. ATP + Maltose <=> ADP + alpha-Maltose 1-phosphate (R09945, EC 2.7.1.175). Catalysed by maltokinase: mak (CHAN_09715).
  Cyclomaltodextrin => Maltodextrin. Cyclomaltodextrin + H2O <=> Maltodextrin (R03122, EC 3.2.1.54). Catalysed by cyclomaltodextrinase / maltogenic alpha-amylase / neopullulanase: nplT.
  Maltodextrin => Maltose. Maltodextrin + H2O <=> Maltose (R11262, EC 3.2.1.1, 3.2.1.133). Catalysed by cyclomaltodextrinase / maltogenic alpha-amylase / neopullulanase: nplT; maltose alpha-D-glucosyltransferase / alpha-amylase: treS.
  Sucrose => D-Glucose + D-Fructose. Sucrose + H2O <=> D-Fructose + D-Glucose (R00801, EC 3.2.1.26). Catalysed by beta-fructofuranosidase: scrB (CHAN_04365).
  D-Fructose => D-Fructose 6-phosphate. ATP + D-Fructose <=> ADP + D-Fructose 6-phosphate (R00760, EC 2.7.1.4). Catalysed by fructokinase: kdgK (CHAN_12305).
  Sucrose 6-phosphate => D-Fructose + D-Glucose 6-phosphate. Sucrose 6-phosphate + H2O <=> D-Fructose + D-Glucose 6-phosphate (R03921, EC 3.2.1.26). Catalysed by beta-fructofuranosidase: scrB.
  beta-D-Glucoside => D-Glucose. beta-D-Glucoside + H2O <=> D-Glucose + ROH (R03527, EC 3.2.1.21). Catalysed by beta-glucosidase: bglA.

Compounds on the reference map, across all species:
UDP-glucose; D-Glucose; D-Fructose 6-phosphate; Sucrose; D-Glucose 6-phosphate; D-Fructose; D-Glucose 1-phosphate; Cellobiose; Maltose; Isomaltose; Starch; Dextran; GDP-glucose; ADP-glucose; CDP-glucose; beta-D-Glucose 1-phosphate; alpha,alpha'-Trehalose 6-phosphate; Amylose; Dextrin; Cellulose; beta-D-Glucoside; 1,3-beta-D-Glucan; Cyclomaltodextrin; alpha,alpha-Trehalose; alpha-D-Glucose 1,6-bisphosphate; Levanbiose; Cellodextrin; Maltodextrin; Sucrose 6'-phosphate; Maltose 6'-phosphate; (2,1-beta-D-Fructosyl)n; 6-Phospho-beta-D-glucosyl-(1,4)-D-glucose; 3-Ketosucrose; Levan; 1-alpha-D-[(1->4)-alpha-D-Glucosyl](n-1)-alpha-D-glucopyranoside; Sucrose 6-phosphate; alpha-Maltose 1-phosphate

Related pathways:
  Glycolysis / Gluconeogenesis; Amino sugar and nucleotide sugar metabolism
